Pathway: O-Antigen nucleotide sugar biosynthesis - Corynebacterium efficiens
KEGG pathway cef00541
Organism: Corynebacterium efficiens (Prokaryotes > Bacteria > Actinomycetota > Corynebacterium)
Derived from the reference map by orthology, which does not show that the pathway is active here.
Class: Metabolism > Glycan biosynthesis and metabolism

## dTDP-L-Rha biosynthesis, Glc-1P => dTDP-L-Rha (module M00793, complete in this genome)
Step 1: D-Glucose 1-phosphate => dTDP-glucose. dTTP + D-Glucose 1-phosphate <=> Diphosphate + dTDP-glucose (R02328, EC 2.7.7.24). Catalysed by glucose-1-phosphate thymidylyltransferase: CE0342.
Step 2: dTDP-glucose => dTDP-4-oxo-6-deoxy-D-glucose. dTDP-glucose <=> dTDP-4-oxo-6-deoxy-D-glucose + H2O (R06513, EC 4.2.1.46). Catalysed by dTDP-glucose 4,6-dehydratase: CE0344.
Step 3: dTDP-4-oxo-6-deoxy-D-glucose <=> dTDP-4-dehydro-beta-L-rhamnose (R06514, EC 5.1.3.13). Catalysed by dTDP-4-dehydrorhamnose 3,5-epimerase/reductase: CE0343.
Step 4: dTDP-4-dehydro-beta-L-rhamnose => dTDP-L-rhamnose. dTDP-L-rhamnose + NADP+ <=> dTDP-4-dehydro-beta-L-rhamnose + NADPH + H+ (R02777, EC 1.1.1.133). Catalysed by dTDP-4-dehydrorhamnose 3,5-epimerase/reductase: CE0343.

## UDP-GalNAcA biosynthesis, UDP-GlcNAc => UDP-GalNAcA (module M01036, partly present)
Step 1: UDP-N-acetyl-alpha-D-glucosamine => UDP-N-acetyl-2-amino-2-deoxy-D-glucuronate. UDP-N-acetyl-alpha-D-glucosamine + 2 NAD+ + H2O <=> UDP-N-acetyl-2-amino-2-deoxy-D-glucuronate + 2 NADH + 2 H+ (R00421, EC 1.1.1.136). Catalysed by UDP-N-acetyl-D-glucosamine/UDP-N-acetyl-D-galactosamine dehydrogenase: CE0381.
Step 2: UDP-N-acetyl-2-amino-2-deoxy-D-glucuronate <=> UDP-N-acetyl-D-galactosaminuronic acid. Reaction R08706. No gene is listed for this step.
Step 3: From the substrate of step 1: UDP-N-acetyl-alpha-D-glucosamine => UDP-N-acetyl-D-galactosamine. Reaction R00418. No gene is listed for this step.
Step 4: UDP-N-acetyl-D-galactosamine => UDP-N-acetyl-D-galactosaminuronic acid. UDP-N-acetyl-D-galactosamine + 2 NAD+ + H2O <=> UDP-N-acetyl-D-galactosaminuronic acid + 2 NADH + 2 H+ (R06894, EC 1.1.1.-). Catalysed by UDP-N-acetyl-D-glucosamine/UDP-N-acetyl-D-galactosamine dehydrogenase: CE0381.

## Further reactions
- UDP-glucose => UDP-glucuronate. UDP-glucose + H2O + 2 NAD+ <=> UDP-glucuronate + 2 NADH + 2 H+ (R00286, EC 1.1.1.22). Catalysed by UDPglucose 6-dehydrogenase: CE2662.
- D-Mannose 1-phosphate <=> GDP-mannose. GTP + D-Mannose 1-phosphate <=> Diphosphate + GDP-mannose (R00885, EC 2.7.7.13). Catalysed by mannose-1-phosphate guanylyltransferase: CE0756.
- D-Glucose 1-phosphate <=> UDP-glucose. UTP + D-Glucose 1-phosphate <=> Diphosphate + UDP-glucose (R00289, EC 2.7.7.9). Catalysed by UTP--glucose-1-phosphate uridylyltransferase: CE0620, CE0956.
- N-Acetyl-alpha-D-glucosamine 1-phosphate => UDP-N-acetyl-alpha-D-glucosamine. UTP + N-Acetyl-alpha-D-glucosamine 1-phosphate <=> Diphosphate + UDP-N-acetyl-alpha-D-glucosamine (R00416, EC 2.7.7.23). Catalysed by bifunctional UDP-N-acetylglucosamine pyrophosphorylase / glucosamine-1-phosphate N-acetyltransferase: CE1016.

## Modules complete in this genome
- dTDP-L-Rha biosynthesis, Glc-1P => dTDP-L-Rha (M00793)
